# Phenylalanine, tyrosine and tryptophan biosynthesis - Nitrosotalea devaniterrae
KEGG pathway ndv00400
Organism: Nitrosotalea devaniterrae (Prokaryotes > Archaea > Nitrososphaerota > Nitrosotalea)
Genes are placed on KEGG's reference pathway by orthology. The organism may not use every step.
Class: Metabolism > Amino acid metabolism

[Tryptophan biosynthesis, chorismate => tryptophan (module M00023, partly present)]
(1) Chorismate => Anthranilate. Chorismate + Ammonia <=> Anthranilate + Pyruvate + H2O (R00985, EC 4.1.3.27). Catalysed by anthranilate synthase component I: trpE (NDEV_1128); anthranilate synthase component II: trpE(G (NDEV_1129). Alternatively: Chorismate + L-Glutamine <=> Anthranilate + Pyruvate + L-Glutamate (R00986, EC 4.1.3.27). Catalysed by anthranilate synthase component I: trpE; anthranilate synthase component II: trpE(G.
(2) Anthranilate <=> N-(5-Phospho-D-ribosyl)anthranilate. N-(5-Phospho-D-ribosyl)anthranilate + Diphosphate <=> Anthranilate + 5-Phospho-alpha-D-ribose 1-diphosphate (R01073, EC 2.4.2.18). Catalysed by anthranilate phosphoribosyltransferase: trpD (NDEV_1130).
(3) N-(5-Phospho-D-ribosyl)anthranilate <=> 1-(2-Carboxyphenylamino)-1-deoxy-D-ribulose 5-phosphate. Reaction R03509. No gene is listed for this step.
(4) 1-(2-Carboxyphenylamino)-1-deoxy-D-ribulose 5-phosphate <=> Indoleglycerol phosphate. 1-(2-Carboxyphenylamino)-1-deoxy-D-ribulose 5-phosphate <=> Indoleglycerol phosphate + CO2 + H2O (R03508, EC 4.1.1.48). Catalysed by indole-3-glycerol phosphate synthase: trpC (NDEV_1131).
(5) Indoleglycerol phosphate <=> L-Tryptophan. L-Serine + Indoleglycerol phosphate <=> L-Tryptophan + D-Glyceraldehyde 3-phosphate + H2O (R02722, EC 4.2.1.20). Catalysed by tryptophan synthase alpha chain: trpA (NDEV_1133); tryptophan synthase beta chain: trpB (NDEV_1132).

[Shikimate pathway, phosphoenolpyruvate + erythrose-4P => chorismate (module M00022, partly present)]
(1) Phosphoenolpyruvate + D-Erythrose 4-phosphate => 2-Dehydro-3-deoxy-D-arabino-heptonate 7-phosphate. Reaction R01826. No gene is listed for this step.
(2) 2-Dehydro-3-deoxy-D-arabino-heptonate 7-phosphate => 3-Dehydroquinate. Reaction R03083. No gene is listed for this step.
(3) 3-Dehydroquinate <=> 3-Dehydroshikimate. 3-Dehydroquinate <=> 3-Dehydroshikimate + H2O (R03084, EC 4.2.1.10). Catalysed by 3-dehydroquinate dehydratase I: aroD (NDEV_0547).
(4) 3-Dehydroshikimate <=> Shikimate. Reaction R02413. No gene is listed for this step.
(5) Shikimate => Shikimate 3-phosphate. ATP + Shikimate <=> ADP + Shikimate 3-phosphate (R02412, EC 2.7.1.71). Catalysed by shikimate kinase: aroK (NDEV_0542).
(6) Shikimate 3-phosphate <=> 5-O-(1-Carboxyvinyl)-3-phosphoshikimate. Phosphoenolpyruvate + Shikimate 3-phosphate <=> Orthophosphate + 5-O-(1-Carboxyvinyl)-3-phosphoshikimate (R03460, EC 2.5.1.19). Catalysed by 3-phosphoshikimate 1-carboxyvinyltransferase: aroA (NDEV_0541).
(7) 5-O-(1-Carboxyvinyl)-3-phosphoshikimate => Chorismate. 5-O-(1-Carboxyvinyl)-3-phosphoshikimate <=> Chorismate + Orthophosphate (R01714, EC 4.2.3.5). Catalysed by chorismate synthase: aroC (NDEV_0540).

[Further reactions]
  Phenylpyruvate <=> L-Phenylalanine. L-Phenylalanine + 2-Oxoglutarate <=> Phenylpyruvate + L-Glutamate (R00694, EC 2.6.1.1, 2.6.1.9). Catalysed by aspartate aminotransferase: aspC2 (NDEV_0539); histidinol-phosphate aminotransferase: hisC (NDEV_1920).
  Prephenate <=> 3-(4-Hydroxyphenyl)pyruvate. Prephenate + NAD+ <=> 3-(4-Hydroxyphenyl)pyruvate + CO2 + NADH + H+ (R01728, EC 1.3.1.12). Catalysed by prephenate dehydrogenase: tyrA (NDEV_0538).
  3-(4-Hydroxyphenyl)pyruvate <=> L-Tyrosine. L-Tyrosine + 2-Oxoglutarate <=> 3-(4-Hydroxyphenyl)pyruvate + L-Glutamate (R00734, EC 2.6.1.1, 2.6.1.9). Catalysed by aspartate aminotransferase: aspC2; histidinol-phosphate aminotransferase: hisC.
  Indoleglycerol phosphate <=> Indole. Indoleglycerol phosphate <=> Indole + D-Glyceraldehyde 3-phosphate (R02340, EC 4.2.1.20). Catalysed by tryptophan synthase alpha chain: trpA; tryptophan synthase beta chain: trpB.
  Indole => L-Tryptophan. L-Serine + Indole <=> L-Tryptophan + H2O (R00674, EC 4.2.1.20). Catalysed by tryptophan synthase alpha chain: trpA; tryptophan synthase beta chain: trpB.
  6-Deoxy-5-ketofructose 1-phosphate + L-Aspartate 4-semialdehyde => 2-Amino-3,7-dideoxy-D-threo-hept-6-ulosonic acid. L-Aspartate 4-semialdehyde + 6-Deoxy-5-ketofructose 1-phosphate <=> 2-Amino-3,7-dideoxy-D-threo-hept-6-ulosonic acid + Hydroxypyruvaldehyde phosphate (R08568, EC 2.2.1.10). Catalysed by fructose-bisphosphate aldolase / 2-amino-3,7-dideoxy-D-threo-hept-6-ulosonate synthase: aroA (NDEV_0554).
  2-Amino-3,7-dideoxy-D-threo-hept-6-ulosonic acid => 3-Dehydroquinate. 2-Amino-3,7-dideoxy-D-threo-hept-6-ulosonic acid + H2O + NAD+ <=> 3-Dehydroquinate + Ammonia + NADH + H+ (R08569, EC 1.4.1.24). Catalysed by 3-dehydroquinate synthase II: aroB (NDEV_0553).
